Glutathione metabolism in Clostridium papyrosolvens DSM 2782
Subsystem of AGORA2 Clostridium papyrosolvens DSM 2782, a genome-scale metabolic model of Clostridium papyrosolvens DSM 2782, version 2.01. It holds 4 reactions and 8 genes.

1. Alanyl Aminopeptidase (Cys-Gly) (AMPTASECG), EC 3.4.11.1, 3.4.11.2, 3.4.11.23, 3.4.13.-, 3.4.13.18
   L-cysteinylglycine + H2O -> L-cysteine + Glycine  (cytosol)
   Genes: (CPAP_RS15165 or CPAP_RS07275) or CPAP_RS05415 or CPAP_RS08960 or CPAP_RS08880

2. Gamma-Glutamylcysteine Synthetase (GLUCYS), EC 6.3.2.2
   ATP + L-cysteine + L-glutamate -> ADP + gamma-L-Glutamyl-L-cysteine + H+ + phosphate  (cytosol)
   Genes: CPAP_RS11075

3. Glutathione Synthetase (GTHS), EC 6.3.2.3
   ATP + gamma-L-Glutamyl-L-cysteine + Glycine -> ADP + Reduced glutathione + H+ + phosphate  (cytosol)
   Genes: CPAP_RS11080

4. Glutathione Peroxidase (GTHP), EC 1.11.1.9
   2 Reduced glutathione + Hydrogen peroxide -> Oxidized glutathione + 2 H2O  (cytosol)
   Genes: CPAP_RS10205